(R)-pantothenate biosynthesis in Patiriisocius marinus

Class: Cofactor biosynthesis. Proteins placed by automatic annotation (unreviewed entries).

Sub-pathway: (R)-pantoate from 3-methyl-2-oxobutanoate
Step 1 of 2: 3-methyl-2-oxobutanoate hydroxymethyltransferase (EC 2.1.2.11). Genes: panB (ULMA_13190, A0A5J4J052)
  (6R)-5,10-methylene-5,6,7,8-tetrahydrofolate + 3-methyl-2-oxobutanoate + H2O = 2-dehydropantoate + (6S)-5,6,7,8-tetrahydrofolate [RHEA:11824]

Sub-pathway: beta-alanine from L-aspartate
Step 1 of 1: aspartate 1-decarboxylase (EC 4.1.1.11). Genes: panD (ULMA_24090, A0A5J4J3B4)
  L-aspartate + H(+) = beta-alanine + CO2 [RHEA:19497]

Sub-pathway: (R)-pantothenate from (R)-pantoate and beta-alanine
Step 1 of 1: pantoate--beta-alanine ligase (AMP-forming) (EC 6.3.2.1). Genes: panC (ULMA_24100, A0A5J4J0E4)
  (R)-pantoate + beta-alanine + ATP = (R)-pantothenate + AMP + diphosphate + H(+) [RHEA:10912]
